Lipopolysaccharide biosynthesis - Amycolatopsis orientalis
KEGG pathway aori00540
Organism: Amycolatopsis orientalis (Prokaryotes > Bacteria > Actinomycetota > Amycolatopsis)
Genes are placed on KEGG's reference pathway by orthology. The organism may not use every step.
Class: Metabolism > Glycan biosynthesis and metabolism

Reactions:
UDP-N-acetyl-alpha-D-glucosamine => UDP-3-O-(3-hydroxytetradecanoyl)-N-acetylglucosamine. (3R)-3-Hydroxytetradecanoyl-[acyl-carrier protein] + UDP-N-acetyl-alpha-D-glucosamine <=> Acyl-carrier protein + UDP-3-O-(3-hydroxytetradecanoyl)-N-acetylglucosamine (R04567, EC 2.3.1.129). Catalysed by UDP-N-acetylglucosamine acyltransferase: SD37_40745.
Sedoheptulose 7-phosphate <=> D-glycero-beta-D-manno-Heptose 7-phosphate (R05645, EC 5.3.1.28). Catalysed by D-sedoheptulose 7-phosphate isomerase: SD37_16250.
D-glycero-beta-D-manno-Heptose 7-phosphate => D-glycero-beta-D-manno-Heptose 1,7-bisphosphate. ATP + D-glycero-beta-D-manno-Heptose 7-phosphate <=> ADP + D-glycero-beta-D-manno-Heptose 1,7-bisphosphate (R05646, EC 2.7.1.167). Catalysed by D-beta-D-heptose 7-phosphate kinase / D-beta-D-heptose 1-phosphate adenosyltransferase: SD37_16245.
D-glycero-beta-D-manno-Heptose 1-phosphate => ADP-D-glycero-beta-D-manno-heptose. ATP + D-glycero-beta-D-manno-Heptose 1-phosphate <=> Diphosphate + ADP-D-glycero-beta-D-manno-heptose (R05644, EC 2.7.7.70). Catalysed by D-beta-D-heptose 7-phosphate kinase / D-beta-D-heptose 1-phosphate adenosyltransferase: SD37_16245.
Sedoheptulose 7-phosphate <=> D-glycero-alpha-D-manno-Heptose 7-phosphate (R09769, EC 5.3.1.28). Catalysed by D-sedoheptulose 7-phosphate isomerase: SD37_16250.
